Wybutosine-tRNA(Phe) biosynthesis in Venturia nashicola

Class: tRNA modification. Proteins placed by automatic annotation (unreviewed entries).

Member: tRNA 4-demethylwyosine synthase (AdoMet-dependent) (EC 4.1.3.44). Genes: E6O75_ATG03487 (A0A4Z1PS25)
  N(1)-methylguanosine(37) in tRNA(Phe) + pyruvate + S-adenosyl-L-methionine = 4-demethylwyosine(37) in tRNA(Phe) + 5'-deoxyadenosine + L-methionine + CO2 + H2O [RHEA:36347]
Member: tRNA(Phe) [7-(3-amino-3-carboxypropyl)wyosine(37)-O]-methyltransferase (EC 2.1.1.290); tRNA(Phe) {7-[3-amino-3-(methoxycarbonyl)propyl]wyosine(37)-N}-methoxycarbonyltransferase (EC 2.3.1.231). Genes: E6O75_ATG03003 (A0A4Z1P3K0), E6O75_ATG03726 (A0A4Z1P9G1)
  7-[(3S)-3-amino-3-carboxypropyl]wyosine(37) in tRNA(Phe) + S-adenosyl-L-methionine = 7-[(3S)-(3-amino-3-methoxycarbonyl)propyl]wyosine(37) in tRNA(Phe) + S-adenosyl-L-homocysteine [RHEA:36903]
  7-[(3S)-(3-amino-3-methoxycarbonyl)propyl]wyosine(37) in tRNA(Phe) + S-adenosyl-L-methionine + CO2 = wybutosine(37) in tRNA(Phe) + S-adenosyl-L-homocysteine + 2 H(+) [RHEA:37119]
